A KEGG organism pathway
Organism: Cupriavidus metallidurans (Prokaryotes > Bacteria > Betaproteobacteria > Cupriavidus)
Genes are placed on KEGG's reference pathway by orthology. The organism may not use every step.

## Reactions
* Geranylgeranyl diphosphate => Prephytoene diphosphate. 2 Geranylgeranyl diphosphate <=> Diphosphate + Prephytoene diphosphate (R02065, EC 2.5.1.32). Catalysed by 15-cis-phytoene synthase: Rmet_1944.
* Prephytoene diphosphate => 15-cis-Phytoene. Prephytoene diphosphate <=> Diphosphate + 15-cis-Phytoene (R04218, EC 2.5.1.32). Catalysed by 15-cis-phytoene synthase: Rmet_1944.
* Prephytoene diphosphate => 15-cis-Phytoene. Prephytoene diphosphate <=> all-trans-Phytoene + Diphosphate (R07270, EC 2.5.1.32). Catalysed by 15-cis-phytoene synthase: Rmet_1944.

The pathway described above: Carotenoid biosynthesis - Cupriavidus metallidurans
KEGG pathway rme00906
Class: Metabolism > Metabolism of terpenoids and polyketides
